Phosphatidylglycerol biosynthesis in Levilactobacillus senmaizukei DSM 21775 = NBRC 103853

Class: Phospholipid metabolism. Proteins placed by automatic annotation (unreviewed entries).

Sub-pathway: phosphatidylglycerol from CDP-diacylglycerol
Step 1 of 2: CDP-diacylglycerol--glycerol-3-phosphate 1-phosphatidyltransferase (EC 2.7.8.5). Genes: FD13_GL000492 (A0A0R2DDC3)
  a CDP-1,2-diacyl-sn-glycerol + sn-glycerol 3-phosphate = a 1,2-diacyl-sn-glycero-3-phospho-(1'-sn-glycero-3'-phosphate) + CMP + H(+) [RHEA:12593]
